Riboflavin biosynthesis in Arsenicibacter rosenii

Class: Cofactor biosynthesis. Proteins placed by automatic annotation (unreviewed entries).

Sub-pathway: 2-hydroxy-3-oxobutyl phosphate from D-ribulose 5-phosphate
Step 1 of 1: 3,4-dihydroxy-2-butanone-4-phosphate synthase (EC 4.1.99.12); GTP cyclohydrolase II (EC 3.5.4.25). Genes: ribBA (BLX24_05060, A0A1S2VPU3)
  D-ribulose 5-phosphate = (2S)-2-hydroxy-3-oxobutyl phosphate + formate + H(+) [RHEA:18457]
  GTP + 4 H2O = 2,5-diamino-6-hydroxy-4-(5-phosphoribosylamino)-pyrimidine + formate + 2 phosphate + 3 H(+) [RHEA:23704]

Sub-pathway: 5-amino-6-(D-ribitylamino)uracil from GTP
Step 2 of 4: diaminohydroxyphosphoribosylaminopyrimidine deaminase (EC 3.5.4.26); 5-amino-6-(5-phosphoribosylamino)uracil reductase (EC 1.1.1.193). Genes: BLX24_16240 (A0A1S2VH31)
  2,5-diamino-6-hydroxy-4-(5-phosphoribosylamino)-pyrimidine + H2O + H(+) = 5-amino-6-(5-phospho-D-ribosylamino)uracil + NH4(+) [RHEA:21868]
  5-amino-6-(5-phospho-D-ribitylamino)uracil + NADP(+) = 5-amino-6-(5-phospho-D-ribosylamino)uracil + NADPH + H(+) [RHEA:17845]

Sub-pathway: riboflavin from 2-hydroxy-3-oxobutyl phosphate and 5-amino-6-(D-ribitylamino)uracil
Step 1 of 2: 6,7-dimethyl-8-ribityllumazine synthase (EC 2.5.1.78). Genes: ribH (BLX24_05600, A0A1S2VQ05)
  (2S)-2-hydroxy-3-oxobutyl phosphate + 5-amino-6-(D-ribitylamino)uracil = 6,7-dimethyl-8-(1-D-ribityl)lumazine + phosphate + 2 H2O + H(+) [RHEA:26152]
